# Cell cycle organisation > cytokinesis > cell-plate formation > cell-plate-SNARE assembly protein (SEC11/KEULE)

Organism: Calamus simplicifolius
Source: MapMan bin assignment (PLAZA 5.0)

Genes assigned to this bin (3):
- CALSI_Maker00000982
- CALSI_Maker00021061
- CALSI_Maker00029531

Identifier: 13.4.2.4
Parent bin: Cell cycle organisation > cytokinesis > cell-plate formation
